Exopolysaccharide biosynthesis - Allocoprococcus comes
KEGG pathway ccom00543
Organism: Allocoprococcus comes (Prokaryotes > Bacteria > Clostridia > Allocoprococcus)
Derived from the reference map by orthology, which does not show that the pathway is active here.
Class: Metabolism > Glycan biosynthesis and metabolism

## Genes
  I6K69_05425: MBOAT family protein [K19294]
  cysE (I6K69_04255): serine O-acetyltransferase [K00640; EC 2.3.1.30]
